A KEGG organism pathway
Organism: Crocuta crocuta (spotted hyena) (Eukaryotes > Animals > Mammals > Carnivora)
The steps and any description are KEGG's general ones. This genome's genes are matched to them by orthology.
Only part of this genome's gene assignments is listed here.

Interactions and regulation (reference wiring, genes placed by orthology):
- Key: -> activation, -| inhibition, => induced expression, =| repressed expression, --- binding, -+- dissociation, ..> indirect effect, -/- lost interaction, ... state change.
- L-Glutamate -> GRIA2; GRIN1 group (GRIN1, GRIN2A, GRIN2C, GRIN2D); GRM5
- GRIA2 ..> GRIN1 group
- GRIN1 group is linked to CALML4 group (CALML4, CALM3, CALM2, CALM1, 144226929 [CALM], 144226930 [CALM], 144237282 [CALM]) via Calcium cation
- CALML4 group is linked to CACNA1C and ITPR1/ITPR2 via Calcium cation
- CALML4 group -> PPP3CA group (PPP3CA, PPP3CC, PPP3CB, PPP3R2, PPP3R1); ADCY1/ADCY8; CAMK2D group (CAMK2D, CAMK2B, CAMK2A, CAMK2G); HRAS/KRAS/NRAS; CAMK4
- ADCY1/ADCY8 is linked to PRKACA/PRKACB and RAPGEF3 via 3',5'-Cyclic AMP
- RAPGEF3 -> RAP1B
- RAP1B -> BRAF/RAF1/ARAF
- BRAF/RAF1/ARAF -> MAP2K1/MAP2K2
- MAP2K1/MAP2K2 -> MAPK1/MAPK3
- MAPK1/MAPK3 -> RPS6KA2 group (RPS6KA2, RPS6KA3, RPS6KA1, 144228152 [RPS6KA])
- RPS6KA2 group -> ATF4 (phosphorylation)
- PRKACA/PRKACB -> RAP1B; MAPK1/MAPK3
- PRKACA/PRKACB -> GRIA2; PPP1R1A (phosphorylation)
- PPP1R1A -| PPP1CC/PPP1CA/PPP1CB
- PPP1CC/PPP1CA/PPP1CB -| CAMK2D group
- CAMK2D group -> GRM5
- CAMK2D group -> GRIA2 (phosphorylation)
- CAMK2D group ..> MAPK1/MAPK3
- GRM5 -> 144227671 [GNAQ]
- 144227671 [GNAQ] -> PLCB1 group (PLCB1, PLCB4, PLCB3, PLCB2)
- PLCB1 group is linked to PRKCA/PRKCB/PRKCG via Diacylglycerol
- PLCB1 group is linked to ITPR1/ITPR2 via D-myo-Inositol 1,4,5-trisphosphate
- PRKCA/PRKCB/PRKCG ..> GRIN1 group
- PPP3CA group -| PPP1R1A
- HRAS/KRAS/NRAS -> BRAF/RAF1/ARAF
- CAMK4 -> EP300/CREBBP (phosphorylation)
- EP300/CREBBP --- ATF4

Genes:
- CALML4 (144217103): calmodulin [K02183]
- CALM3 (144217460): calmodulin [K02183]
- CALM2 (144219222): calmodulin [K02183]
- 144226929: calmodulin [K02183]
- 144226930: calmodulin [K02183]
- 144237282: calmodulin [K02183]
- CALM1 (144245546): calmodulin [K02183]
- PRKCA (144244983): classical protein kinase C alpha type [K02677; EC 2.7.11.13]
- HRAS (144239339): GTPase HRas [K02833]
- PRKACA (144232647): protein kinase A [K04345; EC 2.7.11.11]
- PRKACB (144237388): protein kinase A [K04345; EC 2.7.11.11]
- PPP3CA (144224658): serine/threonine-protein phosphatase 2B catalytic subunit [K04348; EC 3.1.3.16]
- PPP3CC (144233618): serine/threonine-protein phosphatase 2B catalytic subunit [K04348; EC 3.1.3.16]
- PPP3CB (144243594): serine/threonine-protein phosphatase 2B catalytic subunit [K04348; EC 3.1.3.16]
- BRAF (144245731): B-Raf proto-oncogene serine/threonine-protein kinase [K04365; EC 2.7.11.1]
- RAF1 (144221159): RAF proto-oncogene serine/threonine-protein kinase [K04366; EC 2.7.11.1]
- MAP2K1 (144217272): mitogen-activated protein kinase kinase 1 [K04368; EC 2.7.12.2]
- MAP2K2 (144216943): mitogen-activated protein kinase kinase 2 [K04369; EC 2.7.12.2]
- MAPK1 (144216498): mitogen-activated protein kinase 1/3 [K04371; EC 2.7.11.24]
- MAPK3 (144228564): mitogen-activated protein kinase 1/3 [K04371; EC 2.7.11.24]
- RPS6KA2 (144226094): ribosomal protein S6 kinase alpha-1/2/3/6 [K04373; EC 2.7.11.1]
- 144228152: ribosomal protein S6 kinase alpha-1/2/3/6 [K04373; EC 2.7.11.1]
- RPS6KA3 (144236043): ribosomal protein S6 kinase alpha-1/2/3/6 [K04373; EC 2.7.11.1]
- RPS6KA1 (144241321): ribosomal protein S6 kinase alpha-1/2/3/6 [K04373; EC 2.7.11.1]
- ATF4 (144226517): cyclic AMP-dependent transcription factor ATF-4 [K04374]
- EP300 (144226488): E1A/CREB-binding protein [K04498; EC 2.3.1.48]
- CREBBP (144230418): E1A/CREB-binding protein [K04498; EC 2.3.1.48]
- CAMK2D (144224170): calcium/calmodulin-dependent protein kinase (CaM kinase) II [K04515; EC 2.7.11.17]
- CAMK2B (144233014): calcium/calmodulin-dependent protein kinase (CaM kinase) II [K04515; EC 2.7.11.17]
- CAMK2A (144235462): calcium/calmodulin-dependent protein kinase (CaM kinase) II [K04515; EC 2.7.11.17]
- CAMK2G (144243437): calcium/calmodulin-dependent protein kinase (CaM kinase) II [K04515; EC 2.7.11.17]
- GRM5 (144230707): metabotropic glutamate receptor 5 [K04604]
- 144227671: guanine nucleotide-binding protein G(q) subunit alpha [K04634]
- CACNA1C (144227550): voltage-dependent calcium channel L type alpha-1C [K04850]
- ITPR1 (144231304): inositol 1,4,5-triphosphate receptor type 1 [K04958]
- ITPR2 (144240273): inositol 1,4,5-triphosphate receptor type 2 [K04959]
- GRIA2 (144222522): glutamate receptor 2 [K05198]
- GRIN1 (144237839): glutamate receptor ionotropic, NMDA 1 [K05208]
- GRIN2A (144239245): glutamate receptor ionotropic, NMDA 2A [K05209]
- GRIN2C (144224984): glutamate receptor ionotropic, NMDA 2C [K05211]
- GRIN2D (144217561): glutamate receptor ionotropic, NMDA 2D [K05212]
- PLCB1 (144219189): phosphatidylinositol phospholipase C, beta [K05858; EC 3.1.4.11]
- PLCB4 (144219198): phosphatidylinositol phospholipase C, beta [K05858; EC 3.1.4.11]
- PLCB3 (144227830): phosphatidylinositol phospholipase C, beta [K05858; EC 3.1.4.11]
- PLCB2 (144231817): phosphatidylinositol phospholipase C, beta [K05858; EC 3.1.4.11]
- CAMK4 (144225923): calcium/calmodulin-dependent protein kinase IV [K05869; EC 2.7.11.17]
- PPP3R2 (144221751): serine/threonine-protein phosphatase 2B regulatory subunit [K06268]
- PPP3R1 (144233458): serine/threonine-protein phosphatase 2B regulatory subunit [K06268]
- PPP1CC (144218123): serine/threonine-protein phosphatase PP1 catalytic subunit [K06269; EC 3.1.3.16]
- PPP1CA (144237741): serine/threonine-protein phosphatase PP1 catalytic subunit [K06269; EC 3.1.3.16]
- PPP1CB (144239958): serine/threonine-protein phosphatase PP1 catalytic subunit [K06269; EC 3.1.3.16]
- KRAS (144240285): GTPase KRas [K07827]
- NRAS (144233955): GTPase NRas [K07828]
- RAP1B (144240865): Ras-related protein Rap-1B [K07836]
- RAPGEF3 (144222701): Rap guanine nucleotide exchange factor 3 [K08014]
- ADCY1 (144232996): adenylate cyclase 1 [K08041; EC 4.6.1.1]
- ADCY8 (144219891): adenylate cyclase 8 [K08048; EC 4.6.1.1]
- PPP1R1A (144222925): protein phosphatase 1 regulatory subunit 1A [K08050]
- ARAF (144230566): A-Raf proto-oncogene serine/threonine-protein kinase [K08845; EC 2.7.11.1]
- PRKCB (144228651): classical protein kinase C beta type [K19662; EC 2.7.11.13]
- PRKCG (144225799): classical protein kinase C gamma type [K19663; EC 2.7.11.13]

Name of this pathway: Long-term potentiation - Crocuta crocuta (spotted hyena)
KEGG pathway ccru04720
Class: Organismal Systems > Nervous system
